# GPR37L1
Organism: Macaca mulatta

Ligands in cell-cell communication lists:
PSAP: listed by ConnectomeDB2025; inferred from the human pair; PMID 23690594